Pyruvate metabolism in Oxobacter pfennigii DSM 3222
Subsystem of EMBL GEMs Oxobacter pfennigii DSM 3222, a genome-scale metabolic model of Oxobacter pfennigii DSM 3222. It holds 10 reactions and 10 genes.
The model file names no subsystems; reactions are grouped by the subsystem or pathway that their identifiers have in BiGG, VMH, KEGG or MetaCyc, so a group may be only a fragment of its pathway.

1. Acetate kinase (ACKr), EC 2.7.2.15
   Acetate + ATP <=> Acetyl phosphate + ADP  (cytosol)
   Genes: WP_054875163.1

2. Phosphotransacetylase (PTAr), EC 2.3.1.8
   Acetyl-CoA + Phosphate <=> Acetyl phosphate + CoA  (cytosol)
   Genes: WP_054873195.1 or WP_054875164.1

3. Acetyl-CoA synthetase (ACS), EC 6.2.1.1
   Acetate + ATP + CoA => Acetyl-CoA + AMP + Diphosphate  (cytosol)
   Genes: WP_054877195.1

4. Succinyl-CoA:acetate CoA transferase (SUCOAACTr), EC 2.8.3.18
   Acetate + Succinyl-CoA <=> Acetyl-CoA + Succinate  (cytosol)

5. Alcohol dehydrogenase (ethanol) (ALCD2x), EC 1.1.1.71
   Ethanol + NAD+ <=> Acetaldehyde + H+ + NADH  (cytosol)
   Genes: WP_054875995.1

6. Aldose reductase (acetol) (ALR3)
   Acetol + H+ + NADPH => (S)-Propane-1,2-diol + NADP+  (cytosol)

7. Lactate racemase (LacR), EC 5.1.2.1
   L-Lactate <=> D-Lactate  (cytosol)
   Genes: WP_054873287.1

8. D-lactate dehydrogenase (LDH_D), EC 1.1.1.28
   D-Lactate + NAD+ <=> H+ + NADH + Pyruvate  (cytosol)
   Genes: WP_083479664.1

9. Pyruvate decarboxylase (PYRDC), EC 4.1.1.1
   H+ + Pyruvate => Acetaldehyde + CO2  (cytosol)
   Genes: WP_054874950.1

10. Oxaloacetate decarboxylase (OAADC), EC 4.1.1.3
   H+ + Oxaloacetate => CO2 + Pyruvate  (cytosol)
   Genes: WP_054873226.1 or WP_054874676.1